Organism: Acromyrmex insinuator. Proteins placed by automatic annotation (unreviewed entries).

Sub-pathway: (R)-mevalonate from acetyl-CoA
Step 2 of 3: hydroxymethylglutaryl-CoA synthase (EC 2.3.3.10). Genes: Hmgcs1 (G6Z75_0000308, A0A836ED15)
  acetoacetyl-CoA + acetyl-CoA + H2O = (3S)-3-hydroxy-3-methylglutaryl-CoA + CoA + H(+) [RHEA:10188]
Step 3 of 3: hydroxymethylglutaryl-CoA reductase (NADPH) (EC 1.1.1.34). Genes: Hmgcr (G6Z75_0010056, A0A836ESI3)
  (R)-mevalonate + 2 NADP(+) + CoA = (3S)-3-hydroxy-3-methylglutaryl-CoA + 2 NADPH + 2 H(+) [RHEA:15989]

Pathway: (R)-mevalonate biosynthesis (metabolic intermediate biosynthesis) in Acromyrmex insinuator.
